Organism: Brevibacterium siliguriense. Proteins placed by automatic annotation (unreviewed entries).

Sub-pathway: 3,4-dihydroxybenzoate from 3-dehydroquinate
Step 2 of 2: 3-dehydroshikimate dehydratase (EC 4.2.1.118). Genes: SAMN04489752_0967 (A0A1H1PDN9)
  3-dehydroshikimate = 3,4-dihydroxybenzoate + H2O [RHEA:24848]

Pathway: 3,4-dihydroxybenzoate biosynthesis (aromatic compound metabolism) in Brevibacterium siliguriense.
